Organism: Pseudomonas abyssi. Proteins placed by automatic annotation (unreviewed entries).

Sub-pathway: D-glycero-alpha-D-manno-heptose 7-phosphate and D-glycero-beta-D-manno-heptose 7-phosphate from sedoheptulose 7-phosphate
Step 1 of 1: D-sedoheptulose-7-phosphate isomerase (EC 5.3.1.28). Genes: gmhA (CNQ84_06055, A0A2A3MKI5)
  2 D-sedoheptulose 7-phosphate = D-glycero-alpha-D-manno-heptose 7-phosphate + D-glycero-beta-D-manno-heptose 7-phosphate [RHEA:27489]

Not placed at a step:
Other members. Genes: gmhA (ASB58_01835, A0ACD6B442)

Pathway: D-glycero-D-manno-heptose 7-phosphate biosynthesis (carbohydrate biosynthesis) in Pseudomonas abyssi.
